Organism: Acinetobacter genomosp. 33YU. Proteins placed by automatic annotation (unreviewed entries).

Sub-pathway: NAD(+) from deamido-NAD(+) (L-Gln route)
Step 1 of 1: NAD(+) synthase (glutamine-hydrolyzing) (EC 6.3.5.1). Genes: nadE (AC058_16950, A0A1V2URR9)
  deamido-NAD(+) + L-glutamine + ATP + H2O = L-glutamate + AMP + diphosphate + NAD(+) + H(+) [RHEA:24384]

Sub-pathway: iminoaspartate from L-aspartate (dehydrogenase route)
Step 1 of 1: aspartate dehydrogenase (EC 1.4.1.21). Genes: nadX (AC058_17710, A0A1V2URA2)
  L-aspartate + NADP(+) + H2O = oxaloacetate + NH4(+) + NADPH + H(+) [RHEA:11784]
  L-aspartate + NAD(+) + H2O = oxaloacetate + NH4(+) + NADH + H(+) [RHEA:11788]

Sub-pathway: iminoaspartate from L-aspartate (oxidase route)
Step 1 of 1: L-aspartate oxidase (EC 1.4.3.16). Genes: AC058_12825 (A0A1V2UUW4)
  L-aspartate + O2 = iminosuccinate + H2O2 [RHEA:25876]

Sub-pathway: nicotinate D-ribonucleotide from nicotinate
Step 1 of 1: nicotinate phosphoribosyltransferase (EC 6.3.4.21). Genes: pncB (AC058_05450, A0A1V2UZL7)
  5-phospho-alpha-D-ribose 1-diphosphate + nicotinate + ATP + H2O = nicotinate beta-D-ribonucleotide + ADP + phosphate + diphosphate [RHEA:36163]

Sub-pathway: quinolinate from L-kynurenine
Step 2 of 3: kynureninase (EC 3.7.1.3). Genes: kynU (AC058_09755, A0A1V2UVT0)
  3-hydroxy-L-kynurenine + H2O = 3-hydroxyanthranilate + L-alanine + H(+) [RHEA:25143]
  L-kynurenine + H2O = anthranilate + L-alanine + H(+) [RHEA:16813]

Sub-pathway: quinolinate from iminoaspartate
Step 1 of 1: quinolinate synthase (EC 2.5.1.72). Genes: nadA (AC058_16190, A0A1V2UTV2)
  iminosuccinate + dihydroxyacetone phosphate = quinolinate + phosphate + 2 H2O + H(+) [RHEA:25888]

Sub-pathway: nicotinate D-ribonucleotide from quinolinate
Step 1 of 1: nicotinate-nucleotide diphosphorylase (carboxylating) (EC 2.4.2.19). Genes: AC058_14320 (A0A1V2UU84)
  nicotinate beta-D-ribonucleotide + CO2 + diphosphate = quinolinate + 5-phospho-alpha-D-ribose 1-diphosphate + 2 H(+) [RHEA:12733]

Pathway: NAD(+) biosynthesis (cofactor biosynthesis) in Acinetobacter genomosp. 33YU.
